ecModel_batch_improved (Yeast-Species-GEMs, ec_Schizosaccharomyces_pombe_GEM): Nitrogen metabolism
Organism: Schizosaccharomyces pombe
4 reactions and 4 genes.

reaction | equation | compartment | EC | gene rule | PMID
r_0470No1: glutamate dehydrogenase (NAD) (No1) | H2O + L-glutamate + NAD + 1.1574e-05 prot_Q9USN5 => 2-oxoglutarate + ammonium + H+ + NADH | cytoplasm | - | GDH2_SCHPO | -
r_0471No1: glutamate dehydrogenase (NADP) (No1) | 2-oxoglutarate + ammonium + H+ + NADPH + 1.8884e-08 prot_P78804 => H2O + L-glutamate + NADP(+) | cytoplasm | - | DHE4_SCHPO | -
r_0476No1: glutamine synthetase (No1) | ammonium + ATP + L-glutamate + 3.9124e-05 prot_Q09179 => ADP + H+ + L-glutamine + phosphate | cytoplasm | - | GLNA_SCHPO | -
r_0472No1: glutamate synthase (NADH2) (No1) | 2-oxoglutarate + H+ + L-glutamine + NADH + 1.0365e-05 prot_Q9C102 => 2 L-glutamate + NAD | cytoplasm | - | GLT1_SCHPO | -